Pathway: Alzheimer disease - Nomascus leucogenys (northern white-cheeked gibbon)
KEGG pathway nle05010
Organism: Nomascus leucogenys (northern white-cheeked gibbon) (Eukaryotes > Animals > Mammals > Primates)
Projected from a reference pathway through KEGG orthologs, so not all of it need apply to this organism.
Class: Human Diseases > Neurodegenerative disease

Alzheimer disease (AD) is a chronic disorder that slowly destroys neurons and causes serious cognitive disability. AD is associated with senile plaques and neurofibrillary tangles (NFTs). Amyloid-beta (Abeta), a major component of senile plaques, has various pathological effects on cell and organelle function. To date genetic studies have revealed four genes that may be linked to autosomal dominant or familial early onset AD (FAD). These four genes include: amyloid precursor protein (APP), presenilin 1 (PS1), presenilin 2 (PS2) and apolipoprotein E (ApoE). All mutations associated with APP and PS proteins can lead to an increase in the production of Abeta peptides, specfically the more amyloidogenic form, Abeta42. It was proposed that Abeta form Ca2+ permeable pores and bind to and modulate multiple synaptic proteins, including NMDAR, mGluR5 and VGCC, leading to the overfilling of neurons with calcium ions. Consequently, cellular Ca2+ disruptions will lead to neuronal apoptosis, autophagy deficits, mitochondrial abnormality, defective neurotransmission, impaired synaptic plasticity and neurodegeneration in AD. FAD-linked PS1 mutation downregulates the unfolded protein response and leads to vulnerability to ER stress.

Interactions and regulation (reference wiring, genes placed by orthology):
APP binds NAE1 and APBB1.
APP inhibits GAPDH/115832285 [GAPDH].
MAPT inhibits ND1 group (ND1, ND2, ND3, ND4, ND4L, ND5, ND6, NDUFV1, NDUFV2, NDUFV3, NDUFA1, NDUFA2, NDUFA3, COXFA4, NDUFA5, NDUFA6, NDUFA7, NDUFA8, NDUFA9, NDUFA10, NDUFAB1, NDUFA11, NDUFA12, NDUFA13, NDUFB1, NDUFB2, NDUFB3, NDUFB4, NDUFB5, NDUFB6, NDUFB7, NDUFB8, NDUFB9, NDUFB10, NDUFB11, NDUFS1, NDUFS2, NDUFS3, NDUFS4, NDUFS5, NDUFS6, NDUFS7, NDUFS8, NDUFC1, NDUFC2, 100601477 [NDUFA2], 115834433 [NDUFA3], 115836001 [NDUFA4], 100583725 [NDUFA5], 100587987 [NDUFA5], 100604070 [NDUFA5], 100582744 [NDUFAB1], 115834798 [NDUFB1], 100580677 [NDUFS5], 100607157 [NDUFS5]).
Manganese(2+) inhibits SDHA group (SDHA, SDHB, SDHC, SDHD, 100600690 [SDHA], 101177207 [SDHA], 115833880 [SDHA], 115834056 [SDHA], 100590500 [SDHD]).
RTN3/RTN4 inhibits BACE1/BACE2.
Hg inhibits MME.
The complex of APOE + LPL activates LRP1.
Amyloid beta protein 40/Amyloid beta protein 42 activates PPID.
Amyloid beta protein 40/Amyloid beta protein 42 inhibits COX3 group (COX3, COX1, COX2, COX7A2L, 100584639 [COX4], 100597359 [COX4], 100582955 [COX5A], 100588957 [COX5A], 100595152 [COX5B], 100582575 [COX6A], 100595948 [COX6A], 100606627 [COX6B], 105738321 [COX6B], 100588890 [COX6C], 100585631 [COX7A], 100596832 [COX7A], 100591930 [COX7B], 100602515 [COX7B], 115837591 [COX7B], 100579903 [COX7C], 115832449 [COX8], 115833541 [COX8], 115834767 [COX8]) and HSD17B10.
PPID activates VDAC1 group (VDAC1, VDAC2, VDAC3, SLC25A5, SLC25A31, SLC25A4, PPIF).
100580069 [CYC] group (100580069 [CYC], 100598207 [CYC], 100599727 [CYC], 100600457 [CYC], 100603746 [CYC], 100604294 [CYC], 101179576 [CYC]) activates CASP9.
CASP9 activates CASP3.
APAF1 activates CASP9.
Amyloid beta protein 40/Amyloid beta protein 42 activates FAS/TNFRSF1A, CHRM1 group (CHRM1, CHRM3, CHRM5, GRM5), AGER, GRIN1 group (GRIN1, GRIN2A, GRIN2B, GRIN2D, 100607001 [GRIN2C], 115838268 [GRIN2C]), CACNA1C group (CACNA1C, CACNA1D, CACNA1F, CACNA1S) and CHRNA7.
Amyloid beta protein 40/Amyloid beta protein 42 indirectly activates DKK4/DKK2/DKK1.
CHRM1 group activates GNAQ.
GNAQ activates PLCB1 group (PLCB1, PLCB4, PLCB3, PLCB2).
PLCB1 group activates D-myo-Inositol 1,4,5-trisphosphate.
D-myo-Inositol 1,4,5-trisphosphate activates ITPR1/ITPR2/ITPR3.
FAS/TNFRSF1A activates FADD.
FADD activates CASP8.
CASP8 activates BID and CASP3.
DKK4/DKK2/DKK1 inhibits WNT1 group (WNT1, WNT2, WNT2B, WNT3, WNT3A, WNT4, WNT5B, WNT5A, WNT6, WNT7B, WNT7A, WNT8A, WNT8B, WNT9B, WNT9A, WNT10B, WNT10A, WNT11, WNT16).
WNT1 group activates the complex of LRP6/LRP5 + FZD7 group (FZD7, FZD1, FZD2, FZD3, FZD4, FZD5, FZD8, FZD6, FZD9, FZD10).
The complex of LRP6/LRP5 + FZD7 group activates DVL3/DVL2/DVL1.
DVL3/DVL2/DVL1 inhibits GSK3B.
GSK3B activates MAPT by phosphorylation.
GSK3B inhibits CTNNB1 by phosphorylation.
MAPT inhibits TUBA8 group (TUBA8, TUBA4A, TUBA3E, TUBA4B, TUBAL3, 100585215 [TUBA], 100585634 [TUBA], 100587604 [TUBA], 100602647 [TUBA], 100604350 [TUBA]) and TUBB8 group (TUBB8, TUBB4A, TUBB4B, TUBB, TUBB2A, TUBB6, TUBB1, 100580376 [TUBB], 100581245 [TUBB], 100582845 [TUBB], 100586264 [TUBB], 100594805 [TUBB], 100600510 [TUBB], 100600563 [TUBB], 115830336 [TUBB], 115833773 [TUBB]).
AGER activates NOX1/CYBB/NOX4 and HRAS/KRAS/NRAS.
HRAS/KRAS/NRAS activates ARAF/BRAF/RAF1.
ARAF/BRAF/RAF1 activates MAP2K1/MAP2K2 by phosphorylation.
MAP2K1/MAP2K2 activates MAPK3/MAPK1 by phosphorylation.
NOX1/CYBB/NOX4 activates Superoxide.
Superoxide activates RELA/NFKB1.
RELA/NFKB1 induces expression of NOS2, PTGS2, TNF, IL6, IL1A/IL1B and CSF1.
Calcium cation activates PPP3CA group (PPP3CA, PPP3CC, PPP3CB, PPP3R1, PPP3R2), NOS1, CAPN1/CAPN2 and CALM2 group (CALM2, CALML6, CALML4, CALM1, CALM3, CALML5, CALML3, 100586234 [CALM]).
Calcium cation indirectly activates MAPK3/MAPK1.
MAPK3/MAPK1 activates CASP3.
CALM2 group activates PPP3CA group.
PPP3CA group activates BAD by dephosphorylation.
PPP3CA group activates GSK3B.
GSK3B activates ARAF/BRAF/RAF1 and MAP2K1/MAP2K2 by phosphorylation.
NOS1 activates Nitric oxide.
CAPN1/CAPN2 activates CDK5R1.
PSEN1/PSEN2 activates RYR3 and ITPR1/ITPR2/ITPR3.
PSEN1/PSEN2 inhibits EIF2AK3 and ERN1.
PSEN1/PSEN2 indirectly inhibits ATF6.
EIF2AK3 activates EIF2S1.
EIF2S1 activates ATF4.
ATF4 induces expression of DDIT3.
ERN1 activates XBP1.
ERN1 binds TRAF2.
TRAF2 activates MAP3K5.
MAP3K5 activates MAP2K7 by phosphorylation.
MAP2K7 activates MAPK9/MAPK10/MAPK8 by phosphorylation.
ATF6 induces expression of XBP1 and DDIT3.
Amyloid beta protein 40/Amyloid beta protein 42 inhibits the complex of PSMA6 group (PSMA6, PSMA2, PSMA4, PSMA7, PSMA8, PSMA5, PSMA1, PSMA3, PSMB6, PSMB7, PSMB3, PSMB2, PSMB5, PSMB1, PSMB4, 100607527 [PSMA4]) + PSMC2 group (PSMC2, PSMC1, PSMC4, PSMC6, PSMC3, PSMC5, PSMD2, PSMD1, PSMD3, PSMD9, PSMD12, PSMD11, PSMD6, PSMD7, PSMD13, PSMD4, PSMD14, PSMD8, ADRM1, SEM1, 105740562 [PSMD7], 100588257 [PSMD8]).
100587073 [CASP12] activates CASP3.
Zinc cation activates GSK3B.
Amyloid beta protein 40/Amyloid beta protein 42 activates MAP3K5.
Fe2+ activates CDK5.
CDK5 activates GSK3B.
CDK5 activates MAPT by phosphorylation.
CDK5R1 activates MAPT by phosphorylation.
CASP3 activates MAPT.
PSEN1 activates GSK3B.
GSK3B inhibits KIF5A group (KIF5A, KIF5B, KIF5C, KLC1, KLC3, KLC2, KLC4) by phosphorylation.
[Protein]-N(epsilon)-(carboxymethyl)lysine/[Protein]-N(epsilon)-(carboxyethyl)lysine/[Protein]-pyrraline activates AGER.
AMBRA1 activates BECN1/BECN2/100602197 [BECN] by phosphorylation.
TNF activates TNFRSF1A.
INS activates INSR.
INSR activates IRS1/IRS2/IRS4 by phosphorylation.
IRS1/IRS2/IRS4 activates PIK3CD group (PIK3CD, PIK3CB, PIK3CA, PIK3R3, PIK3R2, PIK3R1).
PIK3CD group activates Phosphatidylinositol-3,4,5-trisphosphate.
Phosphatidylinositol-3,4,5-trisphosphate activates AKT1/AKT2/AKT3.
EIF2AK2 inhibits IRS1/IRS2/IRS4 by phosphorylation.
MAPK9/MAPK10/MAPK8 inhibits IRS1/IRS2/IRS4 by phosphorylation.
CHUK/IKBKB/IKBKG inhibits IRS1/IRS2/IRS4 by phosphorylation.
MTOR inhibits the complex of ULK1/ULK2/115838242 [ULK2] + ATG13 + RB1CC1 + ATG101/100584377 [ATG101] by phosphorylation.
The complex of BECN1/BECN2/100602197 [BECN] + PIK3R4 + PIK3C3 + ATG14 + NRBF2/100595282 [NRBF2] activates 1-Phosphatidyl-1D-myo-inositol 3-phosphate.
1-Phosphatidyl-1D-myo-inositol 3-phosphate activates WIPI1/WIPI2.
ATG2B/ATG2A binds WIPI1/WIPI2.

Genes:
GAPDH (100583761): glyceraldehyde-3-phosphate dehydrogenase [K00134; EC 1.2.1.12]
115832285: glyceraldehyde-3-phosphate dehydrogenase-like [K00134; EC 1.2.1.12]
WNT2 (100600353): protein Wnt-2 [K00182]
WNT2B (100607954): protein Wnt-2b isoform X2 [K00182]
SDHA (100593202): succinate dehydrogenase [ubiquinone] flavoprotein subunit, mitochondrial isoform X1 [K00234; EC 1.3.5.1]
100600690: LOW QUALITY PROTEIN: succinate dehydrogenase [ubiquinone] flavoprotein subunit, mitochondrial-like [K00234; EC 1.3.5.1]
101177207: LOW QUALITY PROTEIN: succinate dehydrogenase [ubiquinone] flavoprotein subunit, mitochondrial-like [K00234; EC 1.3.5.1]
115833880: LOW QUALITY PROTEIN: succinate dehydrogenase [ubiquinone] flavoprotein subunit, mitochondrial-like [K00234; EC 1.3.5.1]
115834056: LOW QUALITY PROTEIN: succinate dehydrogenase [ubiquinone] flavoprotein subunit, mitochondrial-like [K00234; EC 1.3.5.1]
SDHB (100582706): succinate dehydrogenase [ubiquinone] iron-sulfur subunit, mitochondrial [K00235; EC 1.3.5.1]
SDHC (100607083): succinate dehydrogenase cytochrome b560 subunit, mitochondrial isoform X1 [K00236]
SDHD (100584747): succinate dehydrogenase [ubiquinone] cytochrome b small subunit, mitochondrial isoform X1 [K00237]
100590500: succinate dehydrogenase (ubiquinone) membrane anchor subunit [K00237]
WNT3 (100599381): proto-oncogene Wnt-3 [K00312]
WNT3A (100606846): protein Wnt-3a isoform X2 [K00312]
WNT4 (100604353): protein Wnt-4 isoform X1 [K00408]
100605926: cytochrome b-c1 complex subunit Rieske, mitochondrial isoform X1 [K00411; EC 7.1.1.8]
CYTB (16545231): cytochrome b [K00412]
100604545: ubiquinol-cytochrome c reductase cytochrome c1 subunit [K00413]
100593270: cytochrome b-c1 complex subunit 1, mitochondrial isoform X1 [K00414]
100592631: cytochrome b-c1 complex subunit 2, mitochondrial [K00415]
100589568: ubiquinol-cytochrome c reductase subunit 6 [K00416]
100604897: ubiquinol-cytochrome c reductase subunit 7 [K00417]
100601353: ubiquinol-cytochrome c reductase subunit 8 [K00418]
100601682: ubiquinol-cytochrome c reductase subunit 9 [K00419]
100605939: ubiquinol-cytochrome c reductase subunit 10 [K00420]
WNT5B (100596686): protein Wnt-5b [K00444]
WNT5A (100602014): protein Wnt-5a [K00444]
WNT6 (100606818): protein Wnt-6 [K00445]
WNT7B (100579580): protein Wnt-7b isoform X1 [K00572]
WNT7A (100593900): protein Wnt-7a [K00572]
WNT8A (100586052): protein Wnt-8a isoform X2 [K00714]
WNT8B (100603238): protein Wnt-8b [K00714]
PIK3C3 (100584840): phosphatidylinositol 3-kinase catalytic subunit type 3 isoform X1 [K00914; EC 2.7.1.137]
PIK3CD (100580872): phosphatidylinositol 4,5-bisphosphate 3-kinase catalytic subunit delta isoform isoform X1 [K00922; EC 2.7.1.153]
PIK3CB (100584384): phosphatidylinositol 4,5-bisphosphate 3-kinase catalytic subunit beta isoform isoform X1 [K00922; EC 2.7.1.153]
PIK3CA (100588218): phosphatidylinositol 4,5-bisphosphate 3-kinase catalytic subunit alpha isoform [K00922; EC 2.7.1.153]
LPL (100584438): lipoprotein lipase [K01059; EC 3.1.1.34]
WNT9B (100602760): protein Wnt-9b isoform X1 [K01064]
WNT9A (100606502): protein Wnt-9a [K01064]
WNT10B (100587640): protein Wnt-10b [K01357]
WNT10A (100607164): protein Wnt-10a [K01357]
CAPN1 (100605026): calpain-1 catalytic subunit [K01367; EC 3.4.22.52]
WNT11 (100594864): protein Wnt-11 [K01384]
MME (100587997): neprilysin isoform X1 [K01389; EC 3.4.24.11]
IDE (100593040): insulin-degrading enzyme isoform X1 [K01408; EC 3.4.24.56]
WNT16 (100605294): protein Wnt-16 isoform X1 [K01558]
APAF1 (100590369): apoptotic protease-activating factor 1 isoform X1 [K02084]
APC (100585467): adenomatous polyposis coli protein isoform X3 [K02085]
APC2 (100602025): adenomatous polyposis coli protein 2 isoform X1 [K02085]
CDK5 (100593355): cyclin-dependent-like kinase 5 isoform X1 [K02090; EC 2.7.11.22]
CTNNB1 (100583002): catenin beta-1 isoform X1 [K02105]
ATP8 (16545237): ATP synthase F0 subunit 8 [K02125]
ATP6 (16545236): ATP synthase F0 subunit 6 [K02126]
ATP5PB (100601615): ATP synthase F(0) complex subunit B1, mitochondrial [K02127]
ATP5MC2 (100580736): ATP synthase F(0) complex subunit C2, mitochondrial isoform X1 [K02128]
ATP5MC1 (100581336): ATP synthase F(0) complex subunit C1, mitochondrial [K02128]
ATP5MC3 (100584861): ATP synthase F(0) complex subunit C3, mitochondrial [K02128]
ATP5PF (100586928): ATP synthase-coupling factor 6, mitochondrial isoform X2 [K02131]
ATP5F1A (100606561): ATP synthase subunit alpha, mitochondrial [K02132]
ATP5F1B (100583743): ATP synthase subunit beta, mitochondrial [K02133; EC 7.1.2.2]
ATP5F1D (100600336): ATP synthase subunit delta, mitochondrial isoform X1 [K02134]
ATP5F1E (100607086): ATP synthase subunit epsilon, mitochondrial [K02135]
ATP5F1C (100584984): ATP synthase subunit gamma, mitochondrial isoform X1 [K02136]
ATP5PO (100587731): ATP synthase subunit O, mitochondrial [K02137]
ATP5PD (100580901): ATP synthase subunit d, mitochondrial [K02138]
AXIN1 (101179424): axin-1 isoform X1 [K02157]
BAD (101178725): bcl2-associated agonist of cell death [K02158]
DKK4 (100589069): dickkopf-related protein 4 [K02165]
DKK2 (100595348): dickkopf-related protein 2 [K02165]
DKK1 (100598275): dickkopf-related protein 1 [K02165]
CALM2 (100582584): calmodulin-2 [K02183]
CALML6 (100584686): calmodulin-like protein 6 [K02183]
100586234: calmodulin-like [K02183]
CALML4 (100588287): calmodulin-like protein 4 isoform X1 [K02183]
CALM1 (100595594): calmodulin-1 [K02183]
CALM3 (100602246): calmodulin-3 [K02183]
CALML5 (100603253): calmodulin-like protein 5 [K02183]
CALML3 (100607765): calmodulin-like protein 3 [K02183]
CASP3 (100585064): caspase-3 isoform X3 [K02187; EC 3.4.22.56]
FZD2 (100580071): frizzled-2 [K02235]
COX1 (16545239): cytochrome c oxidase subunit I [K02256; EC 7.1.1.9]
COX2 (16545238): cytochrome c oxidase subunit II [K02261]
COX3 (16545230): cytochrome c oxidase subunit III [K02262]
100584639: cytochrome c oxidase subunit 4 [K02263]
100597359: cytochrome c oxidase subunit 4 [K02263]
100582955: cytochrome c oxidase subunit 5a [K02264]
100588957: cytochrome c oxidase subunit 5a [K02264]
100595152: cytochrome c oxidase subunit 5b [K02265]
100582575: cytochrome c oxidase subunit 6a [K02266]
100595948: cytochrome c oxidase subunit 6a [K02266]
100606627: cytochrome c oxidase subunit 6b [K02267]
105738321: cytochrome c oxidase subunit 6b [K02267]
100588890: cytochrome c oxidase subunit 6c [K02268]
100585631: cytochrome c oxidase subunit 7a [K02270]
COX7A2L (100596162): cytochrome c oxidase subunit 7a [K02270]
100596832: cytochrome c oxidase subunit 7a [K02270]
100591930: cytochrome c oxidase subunit 7b [K02271]
100602515: cytochrome c oxidase subunit 7b [K02271]
115837591: cytochrome c oxidase subunit 7b [K02271]
100579903: cytochrome c oxidase subunit 7c [K02272]
115832449: cytochrome c oxidase subunit 8 [K02273]
115833541: cytochrome c oxidase subunit 8 [K02273]
115834767: cytochrome c oxidase subunit 8 [K02273]
FZD3 (100589994): frizzled-3 [K02329]
DVL3 (100583216): segment polarity protein dishevelled homolog DVL-3 [K02353]
DVL2 (100585595): segment polarity protein dishevelled homolog DVL-2 [K02353]
DVL1 (100593186): segment polarity protein dishevelled homolog DVL-1 isoform X1 [K02353]
FZD4 (100588311): frizzled-4 [K02354]
FADD (100607557): FAS-associated death domain protein [K02373]
FZD5 (100589091): frizzled-5 [K02375]
FZD8 (100593717): frizzled-8 [K02375]
FZD6 (100603705): frizzled-6 [K02376]
FZD7 (100597685): frizzled-7 [K02432]
FZD1 (100605346): frizzled-1 [K02432]
NFKB1 (100581655): nuclear factor NF-kappa-B p105 subunit isoform X1 [K02580]
PIK3R3 (100591270): phosphatidylinositol 3-kinase regulatory subunit gamma isoform X1 [K02649]
PIK3R2 (100599301): phosphatidylinositol 3-kinase regulatory subunit beta [K02649]
PIK3R1 (100605788): phosphatidylinositol 3-kinase regulatory subunit alpha isoform X1 [K02649]
PSMA1 (100606706): proteasome subunit alpha type-1 isoform X2 [K02725; EC 3.4.25.1]
PSMA2 (100607144): proteasome subunit alpha type-2 [K02726; EC 3.4.25.1]
PSMA3 (100601171): proteasome subunit alpha type-3 [K02727; EC 3.4.25.1]
PSMA4 (100595220): proteasome subunit alpha type-4 [K02728; EC 3.4.25.1]
100607527: proteasome subunit alpha type-4 [K02728; EC 3.4.25.1]
PSMA5 (100580173): proteasome subunit alpha type-5 isoform X1 [K02729; EC 3.4.25.1]
PSMA6 (100598330): proteasome subunit alpha type-6 isoform X1 [K02730; EC 3.4.25.1]
PSMA7 (100580150): proteasome subunit alpha type-7 [K02731; EC 3.4.25.1]
PSMA8 (100597079): proteasome subunit alpha-type 8 isoform X1 [K02731; EC 3.4.25.1]
PSMB1 (100607453): proteasome subunit beta type-1 isoform X1 [K02732; EC 3.4.25.1]
PSMB2 (100584196): proteasome subunit beta type-2 [K02734; EC 3.4.25.1]
PSMB3 (100594674): proteasome subunit beta type-3 [K02735; EC 3.4.25.1]
PSMB4 (100594201): proteasome subunit beta type-4 [K02736; EC 3.4.25.1]
PSMB5 (100590833): proteasome subunit beta type-5 isoform X1 [K02737; EC 3.4.25.1]
PSMB6 (100602587): proteasome subunit beta type-6 isoform X4 [K02738; EC 3.4.25.1]
PSMB7 (100594238): proteasome subunit beta type-7 [K02739; EC 3.4.25.1]
HRAS (100595274): GTPase HRas isoform X1 [K02833]
FZD9 (100592375): frizzled-9 [K02842]
FZD10 (100607762): frizzled-10 [K02842]
PSMD2 (100607289): 26S proteasome non-ATPase regulatory subunit 2 [K03028]
PSMD4 (100590147): 26S proteasome non-ATPase regulatory subunit 4 isoform X2 [K03029]
PSMD14 (100603884): 26S proteasome non-ATPase regulatory subunit 14 [K03030]
100588257: 26S proteasome regulatory subunit N12 [K03031]
PSMD8 (100592683): 26S proteasome non-ATPase regulatory subunit 8 [K03031]
PSMD1 (100589320): 26S proteasome non-ATPase regulatory subunit 1 [K03032]
PSMD3 (100601815): 26S proteasome non-ATPase regulatory subunit 3 [K03033]
PSMD12 (100584781): 26S proteasome non-ATPase regulatory subunit 12 isoform X1 [K03035]
PSMD11 (100595805): 26S proteasome non-ATPase regulatory subunit 11 [K03036]
PSMD6 (100588432): 26S proteasome non-ATPase regulatory subunit 6 isoform X1 [K03037]
PSMD7 (100605308): 26S proteasome non-ATPase regulatory subunit 7 isoform X1 [K03038]
105740562: 26S proteasome regulatory subunit N8 [K03038]
PSMD13 (100606311): 26S proteasome non-ATPase regulatory subunit 13 isoform X2 [K03039]
PSMC2 (100594477): 26S proteasome regulatory subunit 7 [K03061]
PSMC1 (100594431): 26S proteasome regulatory subunit 4 [K03062]
PSMC4 (100590430): 26S proteasome regulatory subunit 6B [K03063]
PSMC6 (100583839): 26S proteasome regulatory subunit 10B [K03064]
PSMC3 (100607910): 26S proteasome regulatory subunit 6A isoform X1 [K03065]
PSMC5 (100587421): 26S proteasome regulatory subunit 8 isoform X1 [K03066]
LRP6 (100586389): low-density lipoprotein receptor-related protein 6 [K03068]
LRP5 (100588313): low-density lipoprotein receptor-related protein 5 [K03068]
FRAT1 (115834222): proto-oncogene FRAT1 [K03069]
GSK3B (100606885): glycogen synthase kinase-3 beta isoform X1 [K03083; EC 2.7.11.26]
FRAT2 (100584425): GSK-3-binding protein FRAT2 [K03096]
CSNK2A2 (100588149): casein kinase II subunit alpha' [K03097; EC 2.7.11.1]
CSNK2A1 (100602220): casein kinase II subunit alpha [K03097; EC 2.7.11.1]
CSNK2B (100589867): casein kinase II subunit beta [K03115]
TNF (100583968): tumor necrosis factor [K03156]
TNFRSF1A (100581749): tumor necrosis factor receptor superfamily member 1A isoform X4 [K03158]
TRAF2 (100590721): TNF receptor-associated factor 2 isoform X2 [K03173; EC 2.3.2.27]
WNT1 (100587307): proto-oncogene Wnt-1 [K03209]
EIF2S1 (100587728): eukaryotic translation initiation factor 2 subunit 1 [K03237]
CAPN2 (100589114): calpain-2 catalytic subunit [K03853; EC 3.4.22.53]
ND1 (16545241): NADH dehydrogenase subunit 1 [K03878; EC 7.1.1.2]
ND2 (16545240): NADH dehydrogenase subunit 2 [K03879; EC 7.1.1.2]
ND3 (16545229): NADH dehydrogenase subunit 3 [K03880; EC 7.1.1.2]
ND4 (16545234): NADH dehydrogenase subunit 4 [K03881; EC 7.1.1.2]
ND4L (16545235): NADH dehydrogenase subunit 4L [K03882; EC 7.1.1.2]
ND5 (16545233): NADH dehydrogenase subunit 5 [K03883; EC 7.1.1.2]
ND6 (16545232): NADH dehydrogenase subunit 6 [K03884; EC 7.1.1.2]
NDUFS1 (100581296): NADH-ubiquinone oxidoreductase 75 kDa subunit, mitochondrial [K03934; EC 7.1.1.2]
NDUFS2 (100603263): NADH dehydrogenase [ubiquinone] iron-sulfur protein 2, mitochondrial isoform X1 [K03935; EC 7.1.1.2]
NDUFS3 (100581013): NADH dehydrogenase [ubiquinone] iron-sulfur protein 3, mitochondrial [K03936; EC 7.1.1.2]
NDUFS4 (100590696): NADH dehydrogenase [ubiquinone] iron-sulfur protein 4, mitochondrial isoform X1 [K03937]
100580677: NADH dehydrogenase (ubiquinone) Fe-S protein 5 [K03938]
100607157: NADH dehydrogenase (ubiquinone) Fe-S protein 5 [K03938]
NDUFS5 (115837547): NADH dehydrogenase [ubiquinone] iron-sulfur protein 5 [K03938]
NDUFS6 (100601147): NADH dehydrogenase [ubiquinone] iron-sulfur protein 6, mitochondrial [K03939]
NDUFS7 (100601339): NADH dehydrogenase [ubiquinone] iron-sulfur protein 7, mitochondrial isoform X1 [K03940; EC 7.1.1.2]
NDUFS8 (100583320): NADH dehydrogenase [ubiquinone] iron-sulfur protein 8, mitochondrial isoform X1 [K03941; EC 7.1.1.2]
NDUFV1 (100580871): NADH dehydrogenase [ubiquinone] flavoprotein 1, mitochondrial isoform X1 [K03942; EC 7.1.1.2]
NDUFV2 (100600027): NADH dehydrogenase [ubiquinone] flavoprotein 2, mitochondrial [K03943; EC 7.1.1.2]
NDUFV3 (100596062): NADH dehydrogenase [ubiquinone] flavoprotein 3, mitochondrial isoform X2 [K03944]
NDUFA1 (115833278): NADH dehydrogenase [ubiquinone] 1 alpha subcomplex subunit 1 [K03945]
100601477: NADH dehydrogenase (ubiquinone) 1 alpha subcomplex subunit 2 [K03946]
NDUFA2 (100605663): NADH dehydrogenase [ubiquinone] 1 alpha subcomplex subunit 2 [K03946]
NDUFA3 (100606613): NADH dehydrogenase [ubiquinone] 1 alpha subcomplex subunit 3 [K03947]
115834433: NADH dehydrogenase (ubiquinone) 1 alpha subcomplex subunit 3 [K03947]
COXFA4 (100588090): cytochrome c oxidase subunit NDUFA4 [K03948]
115836001: NADH dehydrogenase (ubiquinone) 1 alpha subcomplex subunit 4 [K03948]
NDUFA5 (100580691): NADH dehydrogenase [ubiquinone] 1 alpha subcomplex subunit 5 [K03949]
100583725: NADH dehydrogenase (ubiquinone) 1 alpha subcomplex subunit 5 [K03949]
100587987: NADH dehydrogenase (ubiquinone) 1 alpha subcomplex subunit 5 [K03949]
100604070: NADH dehydrogenase (ubiquinone) 1 alpha subcomplex subunit 5 [K03949]
NDUFA6 (100606552): NADH dehydrogenase [ubiquinone] 1 alpha subcomplex subunit 6 [K03950]
NDUFA7 (100588818): NADH dehydrogenase [ubiquinone] 1 alpha subcomplex subunit 7 [K03951]
NDUFA8 (100582034): NADH dehydrogenase [ubiquinone] 1 alpha subcomplex subunit 8 [K03952]
NDUFA9 (100586090): NADH dehydrogenase [ubiquinone] 1 alpha subcomplex subunit 9, mitochondrial [K03953]
NDUFA10 (100602594): NADH dehydrogenase [ubiquinone] 1 alpha subcomplex subunit 10, mitochondrial isoform X1 [K03954]
100582744: NADH dehydrogenase (ubiquinone) 1 alpha/beta subcomplex 1, acyl-carrier protein [K03955]
NDUFAB1 (100598663): acyl carrier protein, mitochondrial [K03955]
NDUFA11 (100586588): NADH dehydrogenase [ubiquinone] 1 alpha subcomplex subunit 11 [K03956]
NDUFB1 (100603049): NADH dehydrogenase [ubiquinone] 1 beta subcomplex subunit 1 [K03957]
115834798: NADH dehydrogenase (ubiquinone) 1 beta subcomplex subunit 1 [K03957]
NDUFB2 (100583181): NADH dehydrogenase [ubiquinone] 1 beta subcomplex subunit 2, mitochondrial isoform X2 [K03958]
NDUFB3 (100591674): NADH dehydrogenase [ubiquinone] 1 beta subcomplex subunit 3 [K03959]
NDUFB4 (100595831): NADH dehydrogenase [ubiquinone] 1 beta subcomplex subunit 4 [K03960]
NDUFB5 (100592262): NADH dehydrogenase [ubiquinone] 1 beta subcomplex subunit 5, mitochondrial isoform X1 [K03961]
NDUFB6 (100597315): NADH dehydrogenase [ubiquinone] 1 beta subcomplex subunit 6 [K03962]
NDUFB7 (100607066): NADH dehydrogenase [ubiquinone] 1 beta subcomplex subunit 7 [K03963]
NDUFB8 (100603586): NADH dehydrogenase [ubiquinone] 1 beta subcomplex subunit 8, mitochondrial [K03964]
NDUFB9 (100584104): NADH dehydrogenase [ubiquinone] 1 beta subcomplex subunit 9 [K03965]
NDUFB10 (100602977): NADH dehydrogenase [ubiquinone] 1 beta subcomplex subunit 10 isoform X1 [K03966]
NDUFC1 (100583388): NADH dehydrogenase [ubiquinone] 1 subunit C1, mitochondrial [K03967]
NDUFC2 (100584534): NADH dehydrogenase [ubiquinone] 1 subunit C2 [K03968]
CHRM1 (100586653): muscarinic acetylcholine receptor M1 [K04129]
CHRM3 (100597211): muscarinic acetylcholine receptor M3 [K04131]
CHRM5 (100600187): muscarinic acetylcholine receptor M5 [K04133]
PPP3CA (100583664): serine/threonine-protein phosphatase 2B catalytic subunit alpha isoform isoform X1 [K04348; EC 3.1.3.16]
PPP3CC (100598029): serine/threonine-protein phosphatase 2B catalytic subunit gamma isoform isoform X1 [K04348; EC 3.1.3.16]
PPP3CB (100607264): serine/threonine-protein phosphatase 2B catalytic subunit beta isoform isoform X1 [K04348; EC 3.1.3.16]
BRAF (100582848): serine/threonine-protein kinase B-raf isoform X2 [K04365; EC 2.7.11.1]
RAF1 (100582599): RAF proto-oncogene serine/threonine-protein kinase isoform X1 [K04366; EC 2.7.11.1]
MAP2K1 (100579506): dual specificity mitogen-activated protein kinase kinase 1 [K04368; EC 2.7.12.2]
MAP2K2 (100591827): dual specificity mitogen-activated protein kinase kinase 2 [K04369; EC 2.7.12.2]
MAPK3 (100584480): mitogen-activated protein kinase 3 [K04371; EC 2.7.11.24]
MAPK1 (100600574): mitogen-activated protein kinase 1 [K04371; EC 2.7.11.24]
ATF4 (100588160): cyclic AMP-dependent transcription factor ATF-4 [K04374]
MAPT (100601409): microtubule-associated protein tau isoform X1 [K04380]
IL1A (100587009): interleukin-1 alpha [K04383]
AXIN2 (100589482): axin-2 isoform X1 [K04385]
FAS (100580318): tumor necrosis factor receptor superfamily member 6 isoform X1 [K04390]
CASP8 (100586183): caspase-8 isoform X1 [K04398; EC 3.4.22.61]
CASP9 (100597173): caspase-9 isoform X1 [K04399; EC 3.4.22.62]
MAP3K5 (100587332): mitogen-activated protein kinase kinase kinase 5 isoform X1 [K04426; EC 2.7.11.25]
MAP2K7 (100587140): dual specificity mitogen-activated protein kinase kinase 7 isoform X1 [K04431; EC 2.7.12.2]
MAPK9 (100581677): mitogen-activated protein kinase 9 isoform X1 [K04440; EC 2.7.11.24]
MAPK10 (100602081): mitogen-activated protein kinase 10 isoform X2 [K04440; EC 2.7.11.24]
MAPK8 (100605285): mitogen-activated protein kinase 8 isoform X1 [K04440; EC 2.7.11.24]
DDIT3 (100600067): DNA damage-inducible transcript 3 protein isoform X1 [K04452]
AKT1 (100587109): RAC-alpha serine/threonine-protein kinase [K04456; EC 2.7.11.1]
AKT2 (100587864): RAC-beta serine/threonine-protein kinase isoform X1 [K04456; EC 2.7.11.1]
AKT3 (100604331): RAC-gamma serine/threonine-protein kinase isoform X1 [K04456; EC 2.7.11.1]
CHUK (100596225): inhibitor of nuclear factor kappa-B kinase subunit alpha isoform X1 [K04467; EC 2.7.11.10]
PSEN1 (100586383): presenilin-1 isoform X1 [K04505; EC 3.4.23.-]
IL1B (100587357): interleukin-1 beta [K04519]
APP (100587944): amyloid-beta precursor protein isoform X1 [K04520]
BACE1 (100602656): beta-secretase 1 [K04521; EC 3.4.23.46]
PSEN2 (100596029): presenilin-2 isoform X1 [K04522; EC 3.4.23.-]
APOE (100598188): LOW QUALITY PROTEIN: apolipoprotein E [K04524]
INS (100586809): insulin isoform X2 [K04526]
INSR (100597533): insulin receptor isoform X1 [K04527; EC 2.7.10.1]
SNCA (100601557): alpha-synuclein [K04528]
APBB1 (100584307): amyloid beta A4 precursor protein-binding family B member 1 [K04529]
NAE1 (100599118): NEDD8-activating enzyme E1 regulatory subunit [K04532]
LRP1 (100581845): prolow-density lipoprotein receptor-related protein 1 [K04550]
GRM5 (100595085): metabotropic glutamate receptor 5 isoform X2 [K04604]
GNAQ (100594473): guanine nucleotide-binding protein G(q) subunit alpha [K04634]
BID (100580571): BH3-interacting domain death agonist [K04726]
RELA (100588439): transcription factor p65 [K04735]
100587073: LOW QUALITY PROTEIN: inactive caspase-12 [K04741; EC 3.4.22.-]
CHRNA7 (100588609): neuronal acetylcholine receptor subunit alpha-7 isoform X1 [K04809]
CACNA1C (100580437): voltage-dependent L-type calcium channel subunit alpha-1C isoform X1 [K04850]
CACNA1D (100600997): voltage-dependent L-type calcium channel subunit alpha-1D isoform X1 [K04851]
CACNA1F (100590475): voltage-dependent L-type calcium channel subunit alpha-1F isoform X1 [K04853]
CACNA1S (100589614): voltage-dependent L-type calcium channel subunit alpha-1S [K04857]
ITPR1 (100587159): inositol 1,4,5-trisphosphate receptor type 1 isoform X1 [K04958]
ITPR2 (100599135): inositol 1,4,5-trisphosphate receptor type 2 isoform X2 [K04959]
ITPR3 (100585914): inositol 1,4,5-trisphosphate receptor type 3 [K04960]
RYR3 (100587193): ryanodine receptor 3 isoform X1 [K04963]
GRIN1 (100607572): glutamate receptor ionotropic, NMDA 1 isoform X1 [K05208]
GRIN2A (100584731): glutamate receptor ionotropic, NMDA 2A isoform X1 [K05209]
GRIN2B (100594244): glutamate receptor ionotropic, NMDA 2B [K05210]
100607001: glutamate receptor ionotropic, NMDA 2C [K05211]
115838268: glutamate receptor ionotropic, NMDA 2C [K05211]
GRIN2D (100589972): glutamate receptor ionotropic, NMDA 2D [K05212]
IL6 (100586527): interleukin-6 isoform X2 [K05405]
CSF1 (100590081): macrophage colony-stimulating factor 1 isoform X1 [K05453]
ATP2A1 (100582347): sarcoplasmic/endoplasmic reticulum calcium ATPase 1 isoform X1 [K05853; EC 7.2.2.10]
ATP2A3 (100586790): sarcoplasmic/endoplasmic reticulum calcium ATPase 3 isoform X1 [K05853; EC 7.2.2.10]
ATP2A2 (100597073): sarcoplasmic/endoplasmic reticulum calcium ATPase 2 [K05853; EC 7.2.2.10]
PLCB1 (100597115): 1-phosphatidylinositol 4,5-bisphosphate phosphodiesterase beta-1 isoform X1 [K05858; EC 3.1.4.11]
PLCB4 (100600507): 1-phosphatidylinositol 4,5-bisphosphate phosphodiesterase beta-4 isoform X3 [K05858; EC 3.1.4.11]
PLCB3 (100600865): 1-phosphatidylinositol 4,5-bisphosphate phosphodiesterase beta-3 [K05858; EC 3.1.4.11]
PLCB2 (100606558): 1-phosphatidylinositol 4,5-bisphosphate phosphodiesterase beta-2 isoform X1 [K05858; EC 3.1.4.11]
VDAC1 (100595164): voltage-dependent anion-selective channel protein 1 [K05862]
SLC25A5 (100582353): ADP/ATP translocase 2 [K05863]
SLC25A31 (100599131): ADP/ATP translocase 4 isoform X1 [K05863]
SLC25A4 (100601532): ADP/ATP translocase 1 [K05863]
PPID (100592943): peptidyl-prolyl cis-trans isomerase D [K05864; EC 5.2.1.8]
ADAM17 (100605134): disintegrin and metalloproteinase domain-containing protein 17 isoform X1 [K06059; EC 3.4.24.86]
PSENEN (100580026): presenilin enhancer 2 [K06170]
NCSTN (100596812): nicastrin [K06171]
APH1B (100595057): gamma-secretase subunit APH-1 [K06172]
APH1A (100600216): gamma-secretase subunit APH-1 [K06172]
PPP3R1 (100593195): calcineurin subunit B type 1 [K06268]
PPP3R2 (100600788): calcineurin subunit B type 2 [K06268]
ADRM1 (100605648): proteasomal ubiquitin receptor ADRM1 isoform X1 [K06691]
PSMD9 (100603522): 26S proteasome non-ATPase regulatory subunit 9 isoform X2 [K06693]
ADAM10 (100606667): disintegrin and metalloproteinase domain-containing protein 10 isoform X1 [K06704; EC 3.4.24.81]
IRS2 (100583956): insulin receptor substrate 2 [K07187]
MTOR (100594291): serine/threonine-protein kinase mTOR isoform X1 [K07203; EC 2.7.11.1]
IKBKB (100588081): inhibitor of nuclear factor kappa-B kinase subunit beta isoform X1 [K07209; EC 2.7.11.10]
IKBKG (100603768): NF-kappa-B essential modulator isoform X1 [K07210]
TUBA8 (100582452): tubulin alpha-8 chain [K07374]
TUBA4A (100583522): tubulin alpha-4A chain isoform X1 [K07374]
100585215: tubulin alpha-3 chain [K07374]
100585634: tubulin alpha-1A chain [K07374]
100587604: tubulin alpha-3 chain [K07374]
TUBA3E (100592992): tubulin alpha-3E chain [K07374]
TUBA4B (100599731): putative tubulin-like protein alpha-4B [K07374]
100602647: tubulin alpha-1C chain isoform X1 [K07374]
TUBAL3 (100602904): tubulin alpha chain-like 3 isoform X1 [K07374]
100604350: tubulin alpha-1B chain [K07374]
100580376: tubulin beta-8 chain-like isoform X1 [K07375]
100581245: LOW QUALITY PROTEIN: tubulin beta-3 chain [K07375]
100582845: tubulin beta chain-like isoform X1 [K07375]
100586264: tubulin beta-8 chain-like [K07375]
100594805: tubulin beta-8 chain-like isoform X1 [K07375]
TUBB8 (100595133): tubulin beta-8 chain [K07375]
TUBB4A (100595142): tubulin beta-4A chain [K07375]
TUBB4B (100596954): tubulin beta-4B chain [K07375]
TUBB (100598146): tubulin beta chain [K07375]
TUBB2A (100599614): tubulin beta-2A chain [K07375]
100600510: tubulin beta-2B chain [K07375]
100600563: tubulin beta-8 chain isoform X10 [K07375]
TUBB6 (100601335): tubulin beta-6 chain isoform X1 [K07375]
TUBB1 (100606187): tubulin beta-1 chain [K07375]
115830336: tubulin beta-8 chain-like [K07375]
115833773: tubulin beta-8 chain-like [K07375]
BACE2 (100598433): beta-secretase 2 [K07747; EC 3.4.23.45]
KRAS (100593773): GTPase KRas isoform X1 [K07827]
NRAS (100592103): GTPase NRas [K07828]
NOX1 (100591259): NADPH oxidase 1 isoform X1 [K08008]
ULK2 (100595140): serine/threonine-protein kinase ULK2 [K08269; EC 2.7.11.1]
115838242: serine/threonine-protein kinase ULK2-like [K08269; EC 2.7.11.1]
ATG13 (100598875): autophagy-related protein 13 [K08331]
PIK3R4 (100603428): phosphoinositide 3-kinase regulatory subunit 4 isoform X1 [K08333; EC 2.7.11.1]
100602197: beclin-2 [K08334]
BECN1 (100605745): beclin-1 isoform X1 [K08334]
BECN2 (115835078): beclin-2 [K08334]
HSD17B10 (100594310): 3-hydroxyacyl-CoA dehydrogenase type-2 [K08683; EC 1.1.1.35, 1.1.1.178]
100580069: cytochrome c [K08738]
100598207: cytochrome c [K08738]
100599727: cytochrome c [K08738]
100600457: cytochrome c [K08738]
100603746: cytochrome c [K08738]
100604294: cytochrome c [K08738]
101179576: cytochrome c [K08738]
ARAF (100595311): serine/threonine-protein kinase A-Raf [K08845; EC 2.7.11.1]
ERN1 (100606427): serine/threonine-protein kinase/endoribonuclease IRE1 [K08852; EC 2.7.11.1, 3.1.26.-]
EIF2AK3 (100589743): eukaryotic translation initiation factor 2-alpha kinase 3 [K08860; EC 2.7.11.1]
CSNK1A1L (100585848): casein kinase I [K08957; EC 2.7.11.1]
CSNK1A1 (100595404): casein kinase I isoform X3 [K08957; EC 2.7.11.1]
100607246: casein kinase I isoform X1 [K08960; EC 2.7.11.1]
XBP1 (100593978): LOW QUALITY PROTEIN: X-box-binding protein 1 [K09027]
ATF6 (100584219): cyclic AMP-dependent transcription factor ATF-6 alpha isoform X1 [K09054]
PPIF (100588210): peptidyl-prolyl cis-trans isomerase F, mitochondrial [K09565; EC 5.2.1.8]
KIF5A (100579859): kinesin heavy chain isoform X1 [K10396; EC 5.6.1.3]
KIF5B (100589788): kinesin-1 heavy chain [K10396; EC 5.6.1.3]
KIF5C (100591941): kinesin heavy chain [K10396; EC 5.6.1.3]
KLC1 (100582106): kinesin light chain 1 isoform X1 [K10407]
KLC3 (100595792): kinesin light chain 3 [K10407]
KLC2 (100596908): kinesin light chain 2 [K10407]
KLC4 (100604453): kinesin light chain 4 isoform X1 [K10407]
SEM1 (100607838): 26S proteasome complex subunit SEM1 isoform X2 [K10881]
NDUFB11 (100598012): NADH dehydrogenase [ubiquinone] 1 beta subcomplex subunit 11, mitochondrial [K11351]
NDUFA12 (100579680): NADH dehydrogenase [ubiquinone] 1 alpha subcomplex subunit 12 [K11352]
NDUFA13 (100581538): NADH dehydrogenase [ubiquinone] 1 alpha subcomplex subunit 13 [K11353]
CDK5R1 (100596148): cyclin-dependent kinase 5 activator 1 [K11716]
PTGS2 (100591090): prostaglandin G/H synthase 2 [K11987; EC 1.14.99.1]
NOS1 (100597250): nitric oxide synthase, brain isoform X1 [K13240; EC 1.14.13.39]
NOS2 (100589003): nitric oxide synthase, inducible [K13241; EC 1.14.13.39]
SLC39A3 (100583451): zinc transporter ZIP3 [K14709]
SLC39A2 (100597960): zinc transporter ZIP2 isoform X2 [K14709]
SLC39A1 (100598528): zinc transporter ZIP1 isoform X1 [K14709]
SLC39A4 (100597084): zinc transporter ZIP4 isoform X1 [K14710]
SLC39A5 (100588635): zinc transporter ZIP5 [K14711]
SLC39A6 (100603748): zinc transporter ZIP6 [K14712]
SLC39A7 (100607379): zinc transporter SLC39A7 isoform X1 [K14713]
SLC39A8 (100582544): zinc transporter ZIP8 [K14714]
SLC39A9 (100600579): zinc transporter ZIP9 isoform X1 [K14715]
SLC39A10 (100601643): zinc transporter ZIP10 isoform X3 [K14716]
SLC39A11 (100604301): zinc transporter ZIP11 isoform X1 [K14717]
SLC39A12 (100579447): zinc transporter ZIP12 isoform X1 [K14718]
SLC39A13 (100580357): zinc transporter ZIP13 isoform X1 [K14719]
SLC39A14 (100596898): zinc transporter ZIP14 isoform X2 [K14720]
VDAC2 (100588414): voltage-dependent anion-selective channel protein 2 [K15040]
VDAC3 (100589402): voltage-dependent anion-selective channel protein 3 isoform X2 [K15041]
IRS1 (100607873): insulin receptor substrate 1 [K16172]
EIF2AK2 (100579484): interferon-induced, double-stranded RNA-activated protein kinase [K16195; EC 2.7.11.1]
IRS4 (100588594): insulin receptor substrate 4 [K17446]
RB1CC1 (100586657): RB1-inducible coiled-coil protein 1 isoform X1 [K17589]
ATG14 (100593223): beclin 1-associated autophagy-related key regulator [K17889]
ATG2B (100600880): autophagy-related protein 2 [K17906]
ATG2A (100601999): autophagy-related protein 2 [K17906]
WIPI1 (100588327): autophagy-related protein 18 [K17908]
WIPI2 (100595693): autophagy-related protein 18 [K17908]
AMBRA1 (100595128): activating molecule in BECN1-regulated autophagy protein 1 [K17985]
AGER (101178250): advanced glycosylation end product-specific receptor isoform X1 [K19722]
100584377: autophagy-related protein 101 [K19730]
ATG101 (100605576): autophagy-related protein 101 [K19730]
RTN4 (100590050): reticulon-4 isoform X1 [K20720]
RTN3 (100593953): reticulon-3 isoform X1 [K20723]
MCU (100600612): calcium uniporter protein, mitochondrial [K20858]
100595282: nuclear receptor-binding factor 2 [K21246]
NRBF2 (100601684): nuclear receptor-binding factor 2 [K21246]
ULK1 (100583005): serine/threonine-protein kinase ULK1 isoform X1 [K21357; EC 2.7.11.1]
SLC11A2 (100587635): natural resistance-associated macrophage protein 2 isoform X1 [K21398]
CYBB (100605123): cytochrome b-245 heavy chain [K21421; EC 1.-.-.-]
NOX4 (100592693): NADPH oxidase 4 isoform X2 [K21423; EC 1.6.3.-]
